L-serine biosynthesis in Bernardetia litoralis DSM 6794

Class: Amino-acid biosynthesis. Proteins placed by automatic annotation (unreviewed entries).

Sub-pathway: L-serine from 3-phospho-D-glycerate
Step 1 of 3: phosphoglycerate dehydrogenase (EC 1.1.1.95); 2-oxoglutarate reductase (EC 1.1.1.399). Genes: Fleli_1408 (I4AIQ1)
  (2R)-3-phosphoglycerate + NAD(+) = 3-phosphooxypyruvate + NADH + H(+) [RHEA:12641]
  (R)-2-hydroxyglutarate + NAD(+) = 2-oxoglutarate + NADH + H(+) [RHEA:49612]
Step 2 of 3: phosphoserine transaminase (EC 2.6.1.52). Genes: Fleli_1926 (I4AK31)
  O-phospho-L-serine + 2-oxoglutarate = 3-phosphooxypyruvate + L-glutamate [RHEA:14329]
  4-(phosphooxy)-L-threonine + 2-oxoglutarate = (R)-3-hydroxy-2-oxo-4-phosphooxybutanoate + L-glutamate [RHEA:16573]
